Organism: Sphaerobacter thermophilus DSM 20745. Proteins placed by automatic annotation (unreviewed entries).

Sub-pathway: iminoaspartate from L-aspartate (dehydrogenase route)
Step 1 of 1: aspartate dehydrogenase (EC 1.4.1.21). Genes: nadX (Sthe_2207, D1C6K6)
  L-aspartate + NAD(+) + H2O = oxaloacetate + NH4(+) + NADH + H(+) [RHEA:11788]
  L-aspartate + NADP(+) + H2O = oxaloacetate + NH4(+) + NADPH + H(+) [RHEA:11784]

Sub-pathway: nicotinate D-ribonucleotide from nicotinate
Step 1 of 1: nicotinate phosphoribosyltransferase (EC 6.3.4.21). Genes: Sthe_3459 (D1CAL5)
  5-phospho-alpha-D-ribose 1-diphosphate + nicotinate + ATP + H2O = nicotinate beta-D-ribonucleotide + ADP + phosphate + diphosphate [RHEA:36163]

Sub-pathway: quinolinate from iminoaspartate
Step 1 of 1: quinolinate synthase (EC 2.5.1.72). Genes: nadA (Sthe_0863, D1C233)
  iminosuccinate + dihydroxyacetone phosphate = quinolinate + phosphate + 2 H2O + H(+) [RHEA:25888]

Sub-pathway: nicotinate D-ribonucleotide from quinolinate
Step 1 of 1: nicotinate-nucleotide diphosphorylase (carboxylating) (EC 2.4.2.19). Genes: Sthe_2195 (D1C6J4)
  nicotinate beta-D-ribonucleotide + CO2 + diphosphate = quinolinate + 5-phospho-alpha-D-ribose 1-diphosphate + 2 H(+) [RHEA:12733]

Sub-pathway: deamido-NAD(+) from nicotinate D-ribonucleotide
Step 1 of 1: nicotinate-nucleotide adenylyltransferase (EC 2.7.7.18). Genes: nadD (Sthe_1723, D1C4J0)
  nicotinate beta-D-ribonucleotide + ATP + H(+) = deamido-NAD(+) + diphosphate [RHEA:22860]

Sub-pathway: NAD(+) from deamido-NAD(+) (ammonia route)
Step 1 of 1: NAD(+) synthase (EC 6.3.1.5). Genes: nadE (Sthe_3469, D1CAM5)
  deamido-NAD(+) + NH4(+) + ATP = AMP + diphosphate + NAD(+) + H(+) [RHEA:21188]

Pathway: NAD(+) biosynthesis (cofactor biosynthesis) in Sphaerobacter thermophilus DSM 20745.
